LPS core biosynthesis in Riemerella columbipharyngis

Class: Bacterial outer membrane biogenesis. Proteins placed by automatic annotation (unreviewed entries).

Member: lipid IVA 3-deoxy-D-manno-octulosonic acid transferase (EC 2.4.99.12). Genes: SAMN05421544_1054 (A0A1G7B4T9)
  lipid IVA (E. coli) + CMP-3-deoxy-beta-D-manno-octulosonate = alpha-Kdo-(2->6)-lipid IVA (E. coli) + CMP + H(+) [RHEA:28066]
